A KEGG organism pathway
Organism: Halocatena salina (Prokaryotes > Archaea > Methanobacteriota > Halocatena)
The steps and any description are KEGG's general ones. This genome's genes are matched to them by orthology.

Reaction sequence 1
(1) L-Serine => O-Acetyl-L-serine. L-Serine + Acetyl-CoA <=> O-Acetyl-L-serine + CoA (R00586, EC 2.3.1.30). Catalysed by serine O-acetyltransferase: cysE (MW046_08335).
(2) O-Acetyl-L-serine + Hydrogen sulfide => L-Cysteine. O-Acetyl-L-serine + Hydrogen sulfide <=> L-Cysteine + Acetate (R00897, EC 2.5.1.47). Catalysed by cysteine synthase: MW046_04965, MW046_09260, MW046_14550.

Further reactions
- Adenylyl sulfate => 3'-Phosphoadenylyl sulfate. ATP + Adenylyl sulfate <=> ADP + 3'-Phosphoadenylyl sulfate (R00509, EC 2.7.1.25). Catalysed by adenylylsulfate kinase: cysC (MW046_13770).
- 3'-Phosphoadenylyl sulfate => Sulfite. Thioredoxin + 3'-Phosphoadenylyl sulfate <=> Thioredoxin disulfide + Sulfite + Adenosine 3',5'-bisphosphate (R02021, EC 1.8.4.8). Catalysed by phosphoadenosine phosphosulfate reductase: MW046_05190, MW046_11700.
- Thiosulfate => Sulfate. Thiosulfate + 5 H2O + 8 Ferricytochrome c <=> 2 Sulfate + 8 Ferrocytochrome c + 10 H+ (R10151). Catalysed by S-sulfosulfanyl-L-cysteine sulfohydrolase: MW046_18130.
- Methanethiol => Hydrogen sulfide. Methanethiol + Oxygen + H2O <=> Hydrogen sulfide + Formaldehyde + Hydrogen peroxide (R01851, EC 1.8.3.4). Catalysed by methanethiol oxidase: MW046_18330.
- Thiosulfate => Sulfite. Thiosulfate + Cyanide ion <=> Sulfite + Thiocyanate (R01931, EC 2.8.1.1). Catalysed by thiosulfate/3-mercaptopyruvate sulfurtransferase: MW046_07125, MW046_11625, MW046_11630; thiosulfate sulfurtransferase: MW046_17315.
- L-Homoserine => O-Succinyl-L-homoserine. Succinyl-CoA + L-Homoserine <=> CoA + O-Succinyl-L-homoserine (R01777, EC 2.3.1.46). Catalysed by homoserine O-acetyltransferase/O-succinyltransferase: metX (MW046_05140).

Other genes on the map
- MW046_16865: ABC transporter substrate-binding protein [K15553]
- MW046_16870: ABC transporter permease [K15554]
- MW046_16875: ABC transporter ATP-binding protein [K15555; EC 7.6.2.14]

The pathway described above: Sulfur metabolism - Halocatena salina
KEGG pathway haad00920
Class: Metabolism > Energy metabolism

Modules complete in this genome
- Cysteine biosynthesis, serine => cysteine (M00021)
